ADIPOQ
Organism: Homo sapiens

Predicted complexes listed under this subunit:
ADIPOQ, C1QTNF4 [hu.MAP3]